712710.42 (emmamglass/ProbioticsAndWomensHealth): Pantothenate and CoA biosynthesis
Organism: Tannerella serpentiformis
15 reactions and 14 genes.
The model file names no subsystems; reactions are grouped by the subsystem or pathway that their identifiers have in BiGG, VMH, KEGG or MetaCyc, so a group may be only a fragment of its pathway.
The model names genes by KEGG entries, such as toh:BCB71_07330. These are probably homologs, not this organism's own genes.

reaction | equation | compartment | EC | gene rule | PMID
rxn06023_c: CoA:apo-[acyl-carrier-protein] pantetheinephosphotransferase | CoA + apo-ACP <=> Adenosine 3-5-bisphosphate + ACP | cytosol | 2.7.8.-, 2.7.8.7 | toh:BCB71_07330 or nci:NCTC10296_00707 | -
rxn33164_c: Acetolactate Synthase | 2 Pyruvate + H+ => ALCTT + CO2 | cytosol | 2.2.1.6 | toh:BCB71_00495 or toh:BCB71_00500 | -
rxn33637_c: 2,3-Dihydroxy-3-Methylbutanoate:Nadp+ Oxidoreductase (Isomerizing) | NADPH + H+ + ALCTT <=> NADP + 2,3-Dihydroxy-isovalerate | cytosol | 1.1.1.86 | toh:BCB71_00485 | -
rxn32553_c: 2,3-Dihydroxy-3-methylbutanoate hydro-lyase | 2,3-Dihydroxy-isovalerate => H2O + 3-Methyl-2-oxobutanoate | cytosol | 4.2.1.9 | toh:BCB71_00505 | -
rxn30578_c: 3-CH3-2-OXOBUTANOATE-OH-CH3-XFER-RXN | H2O + 3-Methyl-2-oxobutanoate + 5-10-Methylenetetrahydrofolate <=> 2-Dehydropantoate + Tetrahydrofolate | cytosol | 2.1.2.11 | toh:BCB71_02020 | -
rxn37906_c: (R)-Pantoate:NADP+ 2-oxidoreductase | NADP + Pantoate <=> NADPH + H+ + 2-Dehydropantoate | cytosol | 1.1.1.169 | toh:BCB71_10305 or sdz:Asd1617_00381 | -
rxn02128_c: ATP:pantothenate 4'-phosphotransferase | Pantetheine + ATP <=> Phosphopantetheine + ADP + H+ | cytosol | 2.7.1.33, 2.7.1.34 | toh:BCB71_07605 | -
rxn32643_c: Pantetheine-Phosphate Adenylyltransferase | ATP + Phosphopantetheine => Dephospho-CoA + PPi | cytosol | 2.7.7.3 | toh:BCB71_02390 | -
rxn33067_c: Dephospho-Coa Kinase | ATP + Dephospho-CoA => ADP + CoA + H+ | cytosol | 2.7.1.24 | pdt:Prede_1602 or toh:BCB71_10540 | -
rxn03047_c: ATP:pantothenate 4'-phosphotransferase | N-Pantothenoylcysteine + ATP <=> (R)-4'-Phosphopantothenoyl-L-cysteine + ADP + H+ | cytosol | 2.7.1.33 | toh:BCB71_07605 | -
rxn02341_c: N-[(R)-4'-Phosphopantothenoyl]-L-cysteine carboxy-lyase | (R)-4'-Phosphopantothenoyl-L-cysteine + H+ => CO2 + Phosphopantetheine | cytosol | 4.1.1.36 | toh:BCB71_02145 | -
R03018_c: ATP:pantothenate 4-phosphotransferase | PAN [extracellular] + H2O [cytosol] + ATP [cytosol] => ADP [cytosol] + Phosphate [cytosol] + H+ [cytosol] + PAN [cytosol] | several | - | - | -
rxn12510_c: ATP:pantothenate 4'-phosphotransferase | PAN + ATP <=> 4-phosphopantothenate + ADP + H+ | cytosol | 2.7.1.33 | toh:BCB71_07605 | -
rxn09177_c: (R)-4'-Phosphopantothenate:L-Cysteine Ligase | 4-phosphopantothenate + CTP + L-Cysteine => PPi + CMP + 2 H+ + (R)-4'-Phosphopantothenoyl-L-cysteine | cytosol | 6.3.2.5 | toh:BCB71_02145 | -
rxn01792_c: Pantothenate amidohydrolase | H2O + PAN <=> beta-Alanine + Pantoate | cytosol | 3.5.1.22 | - | -